Organism: Caldichromatium japonicum No.7, genome GCF_011290485.1 (Gammaproteobacteria); 5 of 46 orthologous groups of one pathway present.

- Cas3, CRISPR-Cas type I system-associated endonuclease/helicase Cas3 (COG1203): GWK36_RS08040 (WP_166270703.1, 304 aa), GWK36_RS08045 (WP_166270704.1, 207 aa)
- Cas4, CRISPR/Cas system-associated exonuclease Cas4, RecB family (COG1468): GWK36_RS08000 (WP_246237492.1, 155 aa)
- Cas1, CRISPR-Cas system-associated integrase Cas1 (COG1518): GWK36_RS07995 (WP_281352050.1, 165 aa), GWK36_RS15370 (WP_246237822.1, 111 aa), GWK36_RS15675 (WP_281352051.1, 66 aa)
- Csa3, CRISPR-associated protein Csa3, CARF domain (COG3415): GWK36_RS05385 (WP_166270269.1, 132 aa), GWK36_RS07190 (WP_166270567.1, 231 aa), GWK36_RS13515 (WP_166271869.1, 136 aa)
- Cas8c, CRISPR-Cas system type I-C effector complex large subunit Cas8c (COG5941): GWK36_RS15380 (WP_166270697.1, 306 aa)
Not found in this genome: Csm5 (COG1332), Cmr4 (COG1336), Csm3 (COG1337), Cas2 (COG1343), Cas10 (COG1353), Cmr1 (COG1367), Csm2 (COG1421), Csx1 (COG1517), Csm4 (COG1567), Cas6 (COG1583), Cmr6 (COG1604), Cas5 (COG1688), Cmr3 (COG1769), Cas7 (COG1857), Cas3 (COG2254), Cmr5 (COG3337), Cas9 (COG3513), Cas7 (COG3649), Csm6 (COG4006), Cas4 (COG4343), Cas6a (COG5551), Cas10d (COG5930), Cas12a (COG5931), Cas3f (COG5932), Cas5f (COG5933), Cas6e (COG5934), Cas6f (COG5935), Cas7f (COG5936), Cas8a4 (COG5937), Cas8b1 (COG5938), Cas8b2 (COG5939), Cas8b3 (COG5940), Cas8e (COG5942), Cas8f (COG5943), Cas8g1 (COG5944), Csb1gr7 (COG5945), Csb5gr5 (COG5946), Csc1gr5 (COG5947), Csc2gr7 (COG5948), Cse2gr11 (COG5949), Csx10gr5 (COG5950)

Pathway or system: CRISPR-Cas system.
